Pathway: Valine, leucine and isoleucine biosynthesis - Kordia sp. SMS9
KEGG pathway kos00290
Organism: Kordia sp. SMS9 (Prokaryotes > Bacteria > Bacteroidota > Kordia)
The steps and any description are KEGG's general ones. This genome's genes are matched to them by orthology.
Class: Metabolism > Amino acid metabolism

## Valine/isoleucine biosynthesis, pyruvate => valine / 2-oxobutanoate => isoleucine (module M00019, complete in this genome)
(1) Pyruvate => (S)-2-Acetolactate. (S)-2-Acetolactate + CO2 <=> 2 Pyruvate (R00226, EC 2.2.1.6). Catalysed by acetolactate synthase I/II/III large subunit: ilvB (KORDIASMS9_00903); acetolactate synthase I/III small subunit: ilvH (KORDIASMS9_00902).
(2) (S)-2-Acetolactate <=> 3-Hydroxy-3-methyl-2-oxobutanoic acid (R05071, EC 1.1.1.86). Catalysed by ketol-acid reductoisomerase: ilvC (KORDIASMS9_00901).
(3) 3-Hydroxy-3-methyl-2-oxobutanoic acid <=> (R)-2,3-Dihydroxy-3-methylbutanoate. (R)-2,3-Dihydroxy-3-methylbutanoate + NADP+ <=> 3-Hydroxy-3-methyl-2-oxobutanoic acid + NADPH + H+ (R04440, EC 1.1.1.86). Catalysed by ketol-acid reductoisomerase: ilvC.
* Alternative to steps 2-3: (S)-2-Acetolactate => (R)-2,3-Dihydroxy-3-methylbutanoate. (R)-2,3-Dihydroxy-3-methylbutanoate + NADP+ <=> (S)-2-Acetolactate + NADPH + H+ (R04439, EC 1.1.1.86). Catalysed by ketol-acid reductoisomerase: ilvC.
(4) (R)-2,3-Dihydroxy-3-methylbutanoate => 3-Methyl-2-oxobutanoic acid. (R)-2,3-Dihydroxy-3-methylbutanoate <=> 3-Methyl-2-oxobutanoic acid + H2O (R04441, EC 4.2.1.9). Catalysed by dihydroxy-acid dehydratase: ilvD (KORDIASMS9_00904).
(5) 3-Methyl-2-oxobutanoic acid => L-Valine. L-Valine + 2-Oxoglutarate <=> 3-Methyl-2-oxobutanoic acid + L-Glutamate (R01214, EC 2.6.1.42). Catalysed by branched-chain amino acid aminotransferase: ilvE (KORDIASMS9_00905), ilvK (KORDIASMS9_01973), dat (KORDIASMS9_02843), ilvE (KORDIASMS9_04438).
(6) New starting compound: 2-Oxobutanoate => (S)-2-Aceto-2-hydroxybutanoate. Pyruvate + 2-Oxobutanoate <=> (S)-2-Aceto-2-hydroxybutanoate + CO2 (R08648, EC 2.2.1.6). Catalysed by acetolactate synthase I/II/III large subunit: ilvB; acetolactate synthase I/III small subunit: ilvH.
(7) (S)-2-Aceto-2-hydroxybutanoate <=> (R)-3-Hydroxy-3-methyl-2-oxopentanoate (R05069, EC 1.1.1.86). Catalysed by ketol-acid reductoisomerase: ilvC.
(8) (R)-3-Hydroxy-3-methyl-2-oxopentanoate <=> (R)-2,3-Dihydroxy-3-methylpentanoate. (R)-2,3-Dihydroxy-3-methylpentanoate + NADP+ <=> (R)-3-Hydroxy-3-methyl-2-oxopentanoate + NADPH + H+ (R05068, EC 1.1.1.86). Catalysed by ketol-acid reductoisomerase: ilvC.
(9) (R)-2,3-Dihydroxy-3-methylpentanoate => (S)-3-Methyl-2-oxopentanoic acid. (R)-2,3-Dihydroxy-3-methylpentanoate <=> (S)-3-Methyl-2-oxopentanoic acid + H2O (R05070, EC 4.2.1.9). Catalysed by dihydroxy-acid dehydratase: ilvD.
(10) (S)-3-Methyl-2-oxopentanoic acid => L-Isoleucine. L-Isoleucine + 2-Oxoglutarate <=> (S)-3-Methyl-2-oxopentanoic acid + L-Glutamate (R02199, EC 2.6.1.42). Catalysed by branched-chain amino acid aminotransferase: ilvE, ilvK, dat.

## Leucine biosynthesis, 2-oxoisovalerate => 2-oxoisocaproate (module M00432, complete in this genome)
(1) 3-Methyl-2-oxobutanoic acid + Acetyl-CoA => alpha-Isopropylmalate. alpha-Isopropylmalate + CoA <=> Acetyl-CoA + 3-Methyl-2-oxobutanoic acid + H2O (R01213, EC 2.3.3.13). Catalysed by 2-isopropylmalate synthase: leuA (KORDIASMS9_00764).
(2) alpha-Isopropylmalate <=> (2R,3S)-3-Isopropylmalate. alpha-Isopropylmalate <=> 2-Isopropylmaleate + H2O (R03968, EC 4.2.1.33). Catalysed by 3-isopropylmalate/(R)-2-methylmalate dehydratase large subunit: leuC (KORDIASMS9_00763); 3-isopropylmalate/(R)-2-methylmalate dehydratase small subunit: leuD1 (KORDIASMS9_00762). Then: (2R,3S)-3-Isopropylmalate <=> 2-Isopropylmaleate + H2O (R04001, EC 4.2.1.33). Catalysed by 3-isopropylmalate/(R)-2-methylmalate dehydratase large subunit: leuC; 3-isopropylmalate/(R)-2-methylmalate dehydratase small subunit: leuD1.
(3) (2R,3S)-3-Isopropylmalate => 4-Methyl-2-oxopentanoate. (2R,3S)-3-Isopropylmalate + NAD+ <=> (2S)-2-Isopropyl-3-oxosuccinate + NADH + H+ (R04426, EC 1.1.1.85). Catalysed by 3-isopropylmalate dehydrogenase: leuB (KORDIASMS9_00761). Then: 4-Methyl-2-oxopentanoate + CO2 <=> (2S)-2-Isopropyl-3-oxosuccinate (R01652). Non-enzymatic.

## Isoleucine biosynthesis, pyruvate => 2-oxobutanoate (module M00535, partly present)
(1) Pyruvate => (R)-2-Methylmalate. Reaction R07399. No gene is listed for this step.
(2) (R)-2-Methylmalate => 2-Methylmaleate. (R)-2-Methylmalate <=> 2-Methylmaleate + H2O (R03896, EC 4.2.1.35). Catalysed by 3-isopropylmalate/(R)-2-methylmalate dehydratase large subunit: leuC; 3-isopropylmalate/(R)-2-methylmalate dehydratase small subunit: leuD1.
(3) 2-Methylmaleate => D-erythro-3-Methylmalate. 2-Methylmaleate + H2O <=> D-erythro-3-Methylmalate (R03898, EC 4.2.1.35). Catalysed by 3-isopropylmalate/(R)-2-methylmalate dehydratase large subunit: leuC; 3-isopropylmalate/(R)-2-methylmalate dehydratase small subunit: leuD1.
(4) D-erythro-3-Methylmalate => 2-Oxobutanoate. 2-Oxobutanoate + CO2 + NADH + H+ <=> D-erythro-3-Methylmalate + NAD+ (R00994, EC 1.1.1.85). Catalysed by 3-isopropylmalate dehydrogenase: leuB.

## Further reactions
* L-Threonine => 2-Oxobutanoate. L-Threonine <=> 2-Oxobutanoate + Ammonia (R00996, EC 4.3.1.19). Catalysed by threonine dehydratase: ilvA (KORDIASMS9_00900).
* 3-Methyl-2-oxobutanoic acid => L-Valine. L-Valine + H2O + NAD+ <=> 3-Methyl-2-oxobutanoic acid + Ammonia + NADH + H+ (R01434, EC 1.4.1.9). Catalysed by leucine dehydrogenase: ldh (KORDIASMS9_03834).
* (S)-3-Methyl-2-oxopentanoic acid => L-Isoleucine. L-Isoleucine + NAD+ + H2O <=> (S)-3-Methyl-2-oxopentanoic acid + Ammonia + NADH + H+ (R02196, EC 1.4.1.9). Catalysed by leucine dehydrogenase: ldh.
* L-Leucine <=> 4-Methyl-2-oxopentanoate. L-Leucine + H2O + NAD+ <=> 4-Methyl-2-oxopentanoate + Ammonia + NADH + H+ (R01088, EC 1.4.1.9). Catalysed by leucine dehydrogenase: ldh.
* L-Leucine <=> 4-Methyl-2-oxopentanoate. L-Leucine + 2-Oxoglutarate <=> 4-Methyl-2-oxopentanoate + L-Glutamate (R01090, EC 2.6.1.42). Catalysed by branched-chain amino acid aminotransferase: ilvE, ilvK, dat.

## Modules complete in this genome
* Valine/isoleucine biosynthesis, pyruvate => valine / 2-oxobutanoate => isoleucine (M00019)
* Isoleucine biosynthesis, threonine => 2-oxobutanoate => isoleucine (M00570)
* Leucine biosynthesis, 2-oxoisovalerate => 2-oxoisocaproate (M00432)
